Organism: Shinella kummerowiae. Proteins placed by automatic annotation (unreviewed entries).

Sub-pathway: cob(II)yrinate a,c-diamide from precorrin-2 (aerobic route)
Step 9 of 10: hydrogenobyrinic acid a,c-diamide synthase (glutamine-hydrolyzing) (EC 6.3.5.9). Genes: cobB (GR138_00855, A0A6N8S8V4)
  hydrogenobyrinate + 2 L-glutamine + 2 ATP + 2 H2O = hydrogenobyrinate a,c-diamide + 2 L-glutamate + 2 ADP + 2 phosphate + 2 H(+) [RHEA:12544]

Sub-pathway: adenosylcobalamin from cob(II)yrinate a,c-diamide
Step 2 of 7: corrinoid adenosyltransferase (EC 2.5.1.17). Genes: cobO (GR138_00880, A0A6N8S4Z8), GR138_30035 (A0A6N8SK00)
  2 cob(II)alamin + reduced [electron-transfer flavoprotein] + 2 ATP = 2 adenosylcob(III)alamin + 2 triphosphate + oxidized [electron-transfer flavoprotein] + 3 H(+) [RHEA:28671]
  2 cob(II)yrinate a,c diamide + reduced [electron-transfer flavoprotein] + 2 ATP = 2 adenosylcob(III)yrinate a,c-diamide + 2 triphosphate + oxidized [electron-transfer flavoprotein] + 3 H(+) [RHEA:11528]
Step 5 of 7: adenosylcobinamide-phosphate guanylyltransferase (EC 2.7.7.62); adenosylcobinamide kinase (EC 2.7.1.156). Genes: cobU (GR138_00895, A0A6N8S3T3)
  adenosylcob(III)inamide phosphate + GTP + H(+) = adenosylcob(III)inamide-GDP + diphosphate [RHEA:22712]
  adenosylcob(III)inamide + GTP = adenosylcob(III)inamide phosphate + GDP + H(+) [RHEA:15765]
  adenosylcob(III)inamide + ATP = adenosylcob(III)inamide phosphate + ADP + H(+) [RHEA:15769]
Step 7 of 7: adenosylcobinamide-GDP ribazoletransferase (EC 2.7.8.26). Genes: cobS (GR138_00595, A0A6N8S8Q1)
  alpha-ribazole 5'-phosphate + adenosylcob(III)inamide-GDP = adenosylcob(III)alamin 5'-phosphate + GMP + H(+) [RHEA:23560]
  alpha-ribazole + adenosylcob(III)inamide-GDP = adenosylcob(III)alamin + GMP + H(+) [RHEA:16049]

Not placed at a step:
Member: threonine-phosphate decarboxylase (EC 4.1.1.81). Genes: GR138_00850 (A0A6N8S3P5)
  O-phospho-L-threonine + H(+) = (R)-1-aminopropan-2-yl phosphate + CO2 [RHEA:11492]
Other members. Genes: cobD (GR138_00845, A0A6N8S3R8), cobQ (GR138_00915, A0A6N8S857), cobM (GR138_21350, A0A6N8SFA1), GR138_21370 (A0A6N8SFY0), GR138_21360 (A0A6N8SGU3), GR138_21365 (A0A6N8SJ68), cbiE (GR138_21355, A0A6N8SKA3), GR138_21375 (A0A6N8SLN3)

Pathway: adenosylcobalamin biosynthesis (cofactor biosynthesis) in Shinella kummerowiae.
